MapMan bin: RNA biosynthesis > DNA-dependent RNA polymerase (Pol) complexes > Pol I-V shared regulatory components > subunit 4
Species: Oropetium thomaeum
Database: MapMan bin assignment (PLAZA 5.0)
Identifier: 15.1.6.2
Parent bin: RNA biosynthesis > DNA-dependent RNA polymerase (Pol) complexes > Pol I-V shared regulatory components

Genes assigned to this bin (2):
- Ot_Chr1_g14162
- Ot_Chr1_g19195
